# Protein homeostasis > proteolysis > serine-type peptidase activities > chloroplast Clp-type protease complex > adaptor component ClpS

Organism: Quercus lobata
Source: MapMan bin assignment (PLAZA 5.0)

Genes assigned to this bin (1):
- QL10p023733

Identifier: 19.4.2.9.6
Parent bin: Protein homeostasis > proteolysis > serine-type peptidase activities > chloroplast Clp-type protease complex
